Organism: Aegilops tauschii
Source: MapMan bin assignment (PLAZA 5.0)

Hydroxycinnamoyl-CoA:quinate/shikimate O-hydroxycinnamoyltransferase (4):
AET1Gv20047500, AET2Gv20801400, AET3Gv21214900, AET6Gv20583000

Cyt-P450 hydroxylase electron supply (2):
AET2Gv21111200, AET5Gv20839200

P-coumaroyl shikimate/quinate 3'-hydroxylase (3):
AET4Gv20057500, AET3Gv20753600, AET1Gv20734400

Caffeoyl-CoA 3-O-methyltransferase (5):
AET5Gv20605600 AET1Gv20043600 AET7Gv20591900 AET7Gv20322800 AET7Gv20591200

Cinnamoyl-CoA reductase (6):
AET5Gv20179800, AET5Gv20412600, AET5Gv20543100, AET6Gv20935200, AET6Gv20940600, AET7Gv20377200

Ferulate 5-hydroxylase (9):
AET1Gv20044200, AET1Gv20115100, AET1Gv20460600, AET1Gv20872300, AET2Gv20865200, AET2Gv21080900, AET3Gv20108100, AET3Gv20181400, AET7Gv20870100

Caffeic acid O-methyltransferase (4):
AET6Gv20013800, AET7Gv20850500, AET3Gv21247200, AET5Gv21103000

Cinnamyl-alcohol dehydrogenase (1):
AET6Gv20438400

Cyt-P450 hydroxylase scaffold protein (4):
AET1Gv20434800, AET1Gv20434900, AET4Gv20465600, AET6Gv20618500

MapMan bin: Cell wall organisation > lignin > monolignol biosynthesis
Identifier: 21.6.1
Parent bin: Cell wall organisation > lignin
Child terms with annotated genes: Cell wall organisation > lignin > monolignol biosynthesis > hydroxycinnamoyl-CoA:quinate/shikimate O-hydroxycinnamoyltransferase (HCT) (4); Cell wall organisation > lignin > monolignol biosynthesis > Cyt-P450 hydroxylase electron supply (2); Cell wall organisation > lignin > monolignol biosynthesis > p-coumaroyl shikimate/quinate 3'-hydroxylase (C3'H) (3); Cell wall organisation > lignin > monolignol biosynthesis > caffeoyl-CoA 3-O-methyltransferase (CCoA-OMT) (5); Cell wall organisation > lignin > monolignol biosynthesis > cinnamoyl-CoA reductase (CCR) (6); Cell wall organisation > lignin > monolignol biosynthesis > ferulate 5-hydroxylase (F5H) (9); Cell wall organisation > lignin > monolignol biosynthesis > caffeic acid O-methyltransferase (COMT) (4); Cell wall organisation > lignin > monolignol biosynthesis > cinnamyl-alcohol dehydrogenase (1); Cell wall organisation > lignin > monolignol biosynthesis > Cyt-P450 hydroxylase scaffold protein (MSBP) (4)
